Pathway: Nicotinate and nicotinamide metabolism - Flavobacterium plurextorum
KEGG pathway fplu00760
Organism: Flavobacterium plurextorum (Prokaryotes > Bacteria > Bacteroidota > Flavobacterium)
Projected from a reference pathway through KEGG orthologs, so not all of it need apply to this organism.
Class: Metabolism > Metabolism of cofactors and vitamins

## NAD biosynthesis, aspartate => quinolinate => NAD (module M00115, complete in this genome)
1) L-Aspartate => Iminoaspartate. L-Aspartate + Oxygen <=> Iminoaspartate + Hydrogen peroxide (R00481, EC 1.4.3.16). Catalysed by L-aspartate oxidase: nadB (NLG42_18190).
2) Iminoaspartate => Quinolinate. Quinolinate + 2 H2O + Orthophosphate <=> Iminoaspartate + Glycerone phosphate (R04292, EC 2.5.1.72). Catalysed by quinolinate synthase: nadA (NLG42_18185).
3) Quinolinate => Nicotinate D-ribonucleotide. Nicotinate D-ribonucleotide + Diphosphate + CO2 <=> Quinolinate + 5-Phospho-alpha-D-ribose 1-diphosphate (R03348, EC 2.4.2.19). Catalysed by nicotinate-nucleotide pyrophosphorylase (carboxylating): nadC (NLG42_14630).
4) Nicotinate D-ribonucleotide <=> Deamino-NAD+. ATP + Nicotinate D-ribonucleotide <=> Diphosphate + Deamino-NAD+ (R03005, EC 2.7.7.18). Catalysed by nicotinate-nucleotide adenylyltransferase: nadD (NLG42_03680).
5) Deamino-NAD+ => NAD+. ATP + Deamino-NAD+ + Ammonia <=> AMP + Diphosphate + NAD+ (R00189, EC 6.3.1.5). Catalysed by NAD+ synthase: nadE (NLG42_08715).

## Further reactions
  Nicotinate D-ribonucleotide <=> Nicotinate. Nicotinate D-ribonucleotide + Diphosphate + ADP + Orthophosphate <=> Nicotinate + 5-Phospho-alpha-D-ribose 1-diphosphate + ATP + H2O + H+ (R01724, EC 6.3.4.21). Catalysed by nicotinate phosphoribosyltransferase: pncB (NLG42_12850).
  Nicotinate D-ribonucleotide => Nicotinate D-ribonucleoside. Nicotinate D-ribonucleotide + H2O <=> Nicotinate D-ribonucleoside + Orthophosphate (R03346, EC 3.1.3.5). Catalysed by 5'-nucleotidase: NLG42_14705; 5'/3'-nucleotidase: surE (NLG42_06860).
  Nicotinate D-ribonucleoside <=> Nicotinate. Nicotinate D-ribonucleoside + Orthophosphate <=> Nicotinate + alpha-D-Ribose 1-phosphate + H+ (R02295, EC 2.4.2.1). Catalysed by purine-nucleoside phosphorylase: NLG42_01095.
  Nicotinamide D-ribonucleotide <=> NAD+. ATP + Nicotinamide D-ribonucleotide <=> Diphosphate + NAD+ (R00137, EC 2.7.7.18). Catalysed by nicotinate-nucleotide adenylyltransferase: nadD.
  NAD+ => NADP+. ATP + NAD+ <=> ADP + NADP+ (R00104, EC 2.7.1.23). Catalysed by NAD+ kinase: NLG42_08190.
  NAD+ => Nicotinamide. NAD+ + Histone N6-acetyl-L-lysine + H2O <=> Nicotinamide + Histone-L-lysine + O-Acetyl-ADP-ribose + H+ (R10633, EC 2.3.1.286). Catalysed by NAD-dependent protein deacetylase/lipoamidase: NLG42_24110.
  NAD+ => Nicotinamide. NAD+ + Protein N6-acetyl-L-lysine + H2O <=> Nicotinamide + Protein lysine + O-Acetyl-ADP-ribose + H+ (R10634, EC 2.3.1.286). Catalysed by NAD-dependent protein deacetylase/lipoamidase: NLG42_24110.
  Nicotinamide D-ribonucleotide => Nicotinamide-beta-riboside. Nicotinamide D-ribonucleotide + H2O <=> Nicotinamide-beta-riboside + Orthophosphate (R02323, EC 3.1.3.5). Catalysed by 5'-nucleotidase: NLG42_14705; 5'/3'-nucleotidase: surE.
  Nicotinamide-beta-riboside <=> Nicotinamide. Nicotinamide-beta-riboside + Orthophosphate <=> Nicotinamide + alpha-D-Ribose 1-phosphate (R02294, EC 2.4.2.1). Catalysed by purine-nucleoside phosphorylase: NLG42_01095.

## Modules complete in this genome
  NAD biosynthesis, aspartate => quinolinate => NAD (M00115)
